Organism: Pedobacter nutrimenti. Proteins placed by automatic annotation (unreviewed entries).

Sub-pathway: N(2)-acetyl-L-ornithine from L-glutamate
Step 2 of 4: acetylglutamate kinase (EC 2.7.2.8). Genes: argB (B0O44_102243, A0A318UVK9)
  N-acetyl-L-glutamate + ATP = N-acetyl-L-glutamyl 5-phosphate + ADP [RHEA:14629]
Step 3 of 4: N-acetyl-gamma-glutamyl-phosphate reductase (EC 1.2.1.38). Genes: argC (B0O44_102247, A0A318UHY2)
  N-acetyl-L-glutamate 5-semialdehyde + phosphate + NADP(+) = N-acetyl-L-glutamyl 5-phosphate + NADPH + H(+) [RHEA:21588]

Sub-pathway: carbamoyl phosphate from bicarbonate
Step 1 of 1: carbamoyl-phosphate synthase (glutamine-hydrolyzing) (EC 6.3.5.5). Genes: carA (B0O44_10613, A0A318UH09)
  hydrogencarbonate + L-glutamine + 2 ATP + H2O = carbamoyl phosphate + L-glutamate + 2 ADP + phosphate + 2 H(+) [RHEA:18633]
  L-glutamine + H2O = L-glutamate + NH4(+) [RHEA:15889]

Sub-pathway: L-arginine from L-ornithine and carbamoyl phosphate
Step 3 of 3: argininosuccinate lyase (EC 4.3.2.1). Genes: argH (B0O44_102240, A0A318UGZ1), B0O44_103255 (A0A318UT63)
  2-(N(omega)-L-arginino)succinate = fumarate + L-arginine [RHEA:24020]

Not placed at a step:
Member: N-succinylornithine carbamoyltransferase (EC 2.1.3.11). Genes: argF' (B0O44_102245, A0A318UI89)
  N(2)-succinyl-L-ornithine + carbamoyl phosphate = N(2)-succinyl-L-citrulline + phosphate + H(+) [RHEA:25884]
Other members. Genes: B0O44_102248 (A0A318UGV8)

Pathway: L-arginine biosynthesis (amino-acid biosynthesis) in Pedobacter nutrimenti.
